One subsystem of EMBL GEMs Thalassobacillus devorans MSP14, a genome-scale metabolic model of Thalassobacillus devorans MSP14: 3 reactions and 3 genes.
The model file names no subsystems; reactions are grouped by the subsystem or pathway that their identifiers have in BiGG, VMH, KEGG or MetaCyc, so a group may be only a fragment of its pathway.

1. Glycerate kinase, EC 2.7.1.31
   ATP + (R)-Glycerate => 3-Phospho-D-glycerate + ADP + H+  (cytosol)
   Genes: WP_028783950.1

2. Glycolate dehydrogenase (NAD), EC 1.1.1.79
   Glyoxylate + H+ + NADH => Glycolate + NAD+  (cytosol)
   Genes: WP_028783583.1 or WP_084315692.1

3. Glycolate dehydrogenase (NADP), EC 1.1.1.79
   Glyoxylate + H+ + NADPH => Glycolate + NADP+  (cytosol)
   Genes: WP_028783583.1 or WP_084315692.1

Genes: WP_028783950.1, WP_028783583.1, WP_084315692.1

Subsystem: Glyoxylate Metabolism